NAD(+) biosynthesis in Streptomyces corchorusii

Class: Cofactor biosynthesis. Proteins placed by automatic annotation (unreviewed entries).

Sub-pathway: iminoaspartate from L-aspartate (oxidase route)
Step 1 of 1: L-aspartate oxidase (EC 1.4.3.16). Genes: AQJ11_15760 (A0A117QGC0)
  L-aspartate + O2 = iminosuccinate + H2O2 [RHEA:25876]

Sub-pathway: nicotinate D-ribonucleotide from nicotinate
Step 1 of 1: nicotinate phosphoribosyltransferase (EC 6.3.4.21). Genes: AQJ11_29160 (A0A101PZ11), AQJ11_00440 (A0A101QMS8)
  5-phospho-alpha-D-ribose 1-diphosphate + nicotinate + ATP + H2O = nicotinate beta-D-ribonucleotide + ADP + phosphate + diphosphate [RHEA:36163]

Sub-pathway: quinolinate from L-kynurenine
Step 2 of 3: kynureninase (EC 3.7.1.3). Genes: kynU (AQJ11_16400, A0A101QBE3)
  L-kynurenine + H2O = anthranilate + L-alanine + H(+) [RHEA:16813]
  3-hydroxy-L-kynurenine + H2O = 3-hydroxyanthranilate + L-alanine + H(+) [RHEA:25143]

Sub-pathway: quinolinate from iminoaspartate
Step 1 of 1: quinolinate synthase (EC 2.5.1.72). Genes: nadA (AQJ11_19155, A0A101QA85)
  iminosuccinate + dihydroxyacetone phosphate = quinolinate + phosphate + 2 H2O + H(+) [RHEA:25888]

Sub-pathway: nicotinate D-ribonucleotide from quinolinate
Step 1 of 1: nicotinate-nucleotide diphosphorylase (carboxylating) (EC 2.4.2.19). Genes: AQJ11_15755 (A0A101QBC9)
  nicotinate beta-D-ribonucleotide + CO2 + diphosphate = quinolinate + 5-phospho-alpha-D-ribose 1-diphosphate + 2 H(+) [RHEA:12733]

Sub-pathway: deamido-NAD(+) from nicotinate D-ribonucleotide
Step 1 of 1: nicotinate-nucleotide adenylyltransferase (EC 2.7.7.18). Genes: nadD (AQJ11_02060, A0A101QM48)
  nicotinate beta-D-ribonucleotide + ATP + H(+) = deamido-NAD(+) + diphosphate [RHEA:22860]

Sub-pathway: NAD(+) from deamido-NAD(+) (L-Gln route)
Step 1 of 1: NAD(+) synthase (glutamine-hydrolyzing) (EC 6.3.5.1). Genes: nadE (AQJ11_16255, A0A101QBE7)
  deamido-NAD(+) + L-glutamine + ATP + H2O = L-glutamate + AMP + diphosphate + NAD(+) + H(+) [RHEA:24384]
